Organism: Escherichia coli K-12
Category: Metabolite Pathway / Metabolic
Propagated by homology from SMP0000994

Summary
The biosynthesis of Valine and L-leucine from pyruvic acid starts with pyruvic acid interacting with a hydrogen ion through a acetolactate synthase / acetohydroxybutanoate synthase resulting in a release of a carbon dioxide, a (S)-2-acetolactate. The latter compound then interacts with a hydrogen ion through a NADPH-driven acetohydroxy acid isomeroreductase resulting in the release of a NADP, a (R) 2,3-dihydroxy-3-methylvalerate. The latter compound is then dehydrated by a dihydroxy acid dehydratase resulting in the release of a water molecule an 3-methyl-2-oxovaleric acid. The 3-methyl-2-oxovaleric acid can produce an L-valine by interacting with a L-glutamic acid through a Valine Transaminase resulting in the release of a Oxoglutaric acid and a L-valine. The 3-methyl-2-oxovaleric acid then interacts with an acetyl-CoA and a water molecule through a 2-isopropylmalate synthase resulting in the release of a hydrogen ion, a Coenzyme A and a 2-Isopropylmalic acid. The isopropylimalic acid is then hydrated by interacting with a isopropylmalate isomerase resulting in a 3-isopropylmalate. This compound then interacts with an NAD driven 3-isopropylmalate dehydrogenase resulting in a NADH, a hydrogen ion and a 2-isopropyl-3-oxosuccinate. The latter compound then interacts with hydrogen ion spontaneously resulting in a carbon dioxide and a ketoleucine. The ketoleucine then interacts with a L-glutamic acid through a branched-chain amino-acid aminotransferase resulting in the oxoglutaric acid and L-leucine.

Reactions among these elements
1. (R) 2,3-Dihydroxy-3-methylvalerate => Water + 3-Methyl-2-oxovaleric acid; catalysed by dihydroxy acid dehydratase (ilvD)
2. 3-Methyl-2-oxovaleric acid + L-Glutamic acid => Oxoglutaric acid + L-Valine; catalysed by Valine Transaminase (ilvE)
3. 2 Pyruvic acid + Hydrogen Ion => Carbon dioxide + (S)-2-Acetolactate; catalysed by acetolactate synthase / acetohydroxybutanoate synthase (ilvI, ilvH)
4. (S)-2-Acetolactate <=> 3-Hydroxy-3-methyl-2-oxobutanoic acid; catalysed by acetohydroxy acid isomeroreductase (ilvC)
5. 2-Isopropyl-3-oxosuccinate + Hydrogen Ion => Carbon dioxide + Ketoleucine
6. Ketoleucine + L-Glutamic acid => Oxoglutaric acid + L-Leucine; catalysed by branched-chain amino-acid aminotransferase (ilvE)
7. NAD + Coenzyme A + Pyruvic acid => Acetyl-CoA + Carbon dioxide + NADH

Proteins
Acetolactate synthase isozyme 3 large subunit (ilvI, P00893); Acetolactate synthase isozyme 3 small subunit (ilvH, P00894); Ketol-acid reductoisomerase (ilvC, P05793); Dihydroxy-acid dehydratase (ilvD, P05791); Branched-chain-amino-acid aminotransferase (ilvE, P0AB80)

Compounds and other labels in the diagram
(R) 2,3-Dihydroxy-3-methylvalerate; (S)-2-Acetolactate; 2-Isopropyl-3-oxosuccinate; 2-Isopropylmalic acid; 3-Hydroxy-3-methyl-2-oxobutanoic acid; 3-Isopropylmalate; 3-Methyl-2-oxovaleric acid; Acetyl-CoA; Carbon dioxide; Coenzyme A; Hydrogen Ion; Isopropylmaleate; Ketoleucine; L-Glutamic acid; L-Leucine; L-Valine; NAD; NADH; NADP; NADPH; Oxoglutaric acid; Pyruvic acid; Water

References
PMID 6308579, PMID 1630901, PMID 9278503, PMID 3003115, PMID 1379743, PMID 7771772, PMID 3315862, PMID 3550695, PMID 3897211, PMID 392469

Pathway: Secondary Metabolites: Valine and L-Leucine Biosynthesis from Pyruvate (SMP0451753)